Propanoate degradation in Terasakiispira papahanaumokuakeensis

Class: Organic acid metabolism. Proteins placed by automatic annotation (unreviewed entries).

Member: aconitate hydratase (EC 4.2.1.3); 2-methylisocitrate dehydratase (EC 4.2.1.99). Genes: BFW38_09170 (A0A1E2V9K4)
  citrate = D-threo-isocitrate [RHEA:10336]
  (2S,3R)-3-hydroxybutane-1,2,3-tricarboxylate = 2-methyl-cis-aconitate + H2O [RHEA:17941]
Member: methylisocitrate lyase (EC 4.1.3.30). Genes: prpB (BFW38_04255, A0A1E2V7B7)
  (2S,3R)-3-hydroxybutane-1,2,3-tricarboxylate = pyruvate + succinate [RHEA:16809]
